Glycerophospholipid metabolism - Pseudomonas cannabina pv. alisalensis
KEGG pathway pcab00564
Organism: Pseudomonas cannabina pv. alisalensis (Prokaryotes > Bacteria > other Gammaproteobacteria > Pseudomonas)
The steps and any description are KEGG's general ones. This genome's genes are matched to them by orthology.
Class: Metabolism > Lipid metabolism

Phosphatidylethanolamine (PE) biosynthesis, PA => PS => PE (module M00093, complete in this genome)
1. Phosphatidate => CDP-diacylglycerol. CTP + Phosphatidate <=> Diphosphate + CDP-diacylglycerol (R01799, EC 2.7.7.41). Catalysed by phosphatidate cytidylyltransferase: JGS08_07650.
2. CDP-diacylglycerol => Phosphatidylserine. CDP-diacylglycerol + L-Serine <=> CMP + Phosphatidylserine (R01800, EC 2.7.8.8). Catalysed by CDP-diacylglycerol---serine O-phosphatidyltransferase: pssA (JGS08_10680); CDP-diacylglycerol---serine O-phosphatidyltransferase: pssA (JGS08_04505).
3. Phosphatidylserine => Phosphatidylethanolamine. Phosphatidylserine <=> Phosphatidylethanolamine + CO2 (R02055, EC 4.1.1.65). Catalysed by phosphatidylserine decarboxylase: psd (JGS08_23685).

Further reactions
1,2-Diacyl-sn-glycerol => Phosphatidate. ATP + 1,2-Diacyl-sn-glycerol <=> ADP + Phosphatidate (R02240, EC 2.7.1.107). Catalysed by diacylglycerol kinase (ATP): JGS08_07835.
sn-Glycero-3-phosphocholine => sn-Glycerol 3-phosphate + Choline. sn-Glycero-3-phosphocholine + H2O <=> Choline + sn-Glycerol 3-phosphate (R01030, EC 3.1.4.46). Catalysed by glycerophosphoryl diester phosphodiesterase: JGS08_02625, JGS08_10685, JGS08_17325.
sn-Glycerol 3-phosphate <=> Glycerone phosphate. sn-Glycerol 3-phosphate + NAD+ <=> Glycerone phosphate + NADH + H+ (R00842, EC 1.1.1.94). Catalysed by glycerol-3-phosphate dehydrogenase (NAD(P)+): JGS08_16765.
1-Acyl-sn-glycerol 3-phosphate => Phosphatidate. Phosphatidate + CoA <=> 1-Acyl-sn-glycerol 3-phosphate + Acyl-CoA (R02241, EC 2.3.1.51). Catalysed by 1-acyl-sn-glycerol-3-phosphate acyltransferase: JGS08_26870.
sn-Glycerol 3-phosphate <=> Glycerone phosphate. sn-Glycerol 3-phosphate + NADP+ <=> Glycerone phosphate + NADPH + H+ (R00844, EC 1.1.1.94). Catalysed by glycerol-3-phosphate dehydrogenase (NAD(P)+): JGS08_16765.
sn-Glycerol 3-phosphate <=> Glycerone phosphate. sn-Glycerol 3-phosphate + FAD <=> Glycerone phosphate + FADH2 (R00848, EC 1.1.5.3). Catalysed by glycerol-3-phosphate dehydrogenase: glpD (JGS08_20200).
sn-Glycerol 3-phosphate => 1-Acyl-sn-glycerol 3-phosphate. sn-Glycerol 3-phosphate + Acyl-CoA <=> 1-Acyl-sn-glycerol 3-phosphate + CoA (R00851, EC 2.3.1.15). Catalysed by glycerol-3-phosphate O-acyltransferase: plsB (JGS08_07550).
sn-Glycerol 3-phosphate => 1-Acyl-sn-glycerol 3-phosphate. Acyl phosphate + sn-Glycerol 3-phosphate <=> 1-Acyl-sn-glycerol 3-phosphate + Orthophosphate (R12241, EC 2.3.1.275). Catalysed by acyl phosphate:glycerol-3-phosphate acyltransferase: plsY (JGS08_01885).
Ethanolamine <=> Acetaldehyde. Ethanolamine <=> Acetaldehyde + Ammonia (R00749, EC 4.3.1.7). Catalysed by ethanolamine ammonia-lyase large subunit: JGS08_22775; ethanolamine ammonia-lyase small subunit: eutC (JGS08_22780).
sn-Glycero-3-phosphoethanolamine => Ethanolamine + sn-Glycerol 3-phosphate. sn-Glycero-3-phosphoethanolamine + H2O <=> Ethanolamine + sn-Glycerol 3-phosphate (R01470, EC 3.1.4.46). Catalysed by glycerophosphoryl diester phosphodiesterase: JGS08_02625, JGS08_10685, JGS08_17325.
CDP-diacylglycerol => Phosphatidylglycerophosphate. CDP-diacylglycerol + sn-Glycerol 3-phosphate <=> CMP + Phosphatidylglycerophosphate (R01801, EC 2.7.8.5). Catalysed by CDP-diacylglycerol---glycerol-3-phosphate 3-phosphatidyltransferase: pgsA (JGS08_12385).
Phosphatidylglycerol => Cardiolipin. 2 Phosphatidylglycerol <=> Cardiolipin + Glycerol (R07390, EC 2.7.8.-). Catalysed by cardiolipin synthase A/B: clsB (JGS08_10515), JGS08_21205, cls (JGS08_26435).
Phosphatidylglycerol => Cardiolipin. Phosphatidylglycerol + Phosphatidylethanolamine <=> Cardiolipin + Ethanolamine (R11062, EC 2.7.8.-). Catalysed by cardiolipin synthase C: JGS08_00085, family.
CDP-diacylglycerol => Phosphatidylcholine. CDP-diacylglycerol + Choline <=> CMP + Phosphatidylcholine (R05794, EC 2.7.8.24). Catalysed by phosphatidylcholine synthase: JGS08_04620.

Compounds on the reference map, across all species
Acyl-CoA; L-Serine; Acetaldehyde; sn-Glycerol 3-phosphate; Glycerone phosphate; Choline; Phosphatidylcholine; Ethanolamine; CDP-diacylglycerol; CDP-choline; Phosphatidylglycerol; Ethanolamine phosphate; Phosphatidylethanolamine; Phosphatidate; CDP-glycerol; CDP-ethanolamine; Choline phosphate; sn-Glycerol 1-phosphate; 1,2-Diacyl-sn-glycerol; sn-Glycero-3-phosphocholine; 1-Acyl-sn-glycerol 3-phosphate; 1-Phosphatidyl-D-myo-inositol; N-Methylethanolamine phosphate; sn-Glycero-3-phosphoethanolamine; Phosphatidyl-N-methylethanolamine; Acetylcholine; Phosphatidylserine; Acylglycerone phosphate; 1-Acylglycerophosphoinositol; L-Serine-phosphoethanolamine; Phosphatidylglycerophosphate; 2-Acyl-sn-glycerol 3-phosphate; 1-Acyl-sn-glycero-3-phosphocholine; 2-Acyl-sn-glycero-3-phosphocholine; Phosphatidyl-N-dimethylethanolamine; 1-Acyl-sn-glycero-3-phosphoethanolamine; 3-(O-Geranylgeranyl)-sn-glycerol 1-phosphate; 2,3-Bis-(O-geranylgeranyl)-sn-glycerol 1-phosphate; 2-Acyl-sn-glycero-3-phosphoethanolamine; 2-Acyl-sn-glycero-3-phosphoserine; Aminoacyl-phosphatidylglycerol; Cardiolipin; Triethanolamine; Diethanolamine; Phosphodimethylethanolamine; CDP-2,3-bis-(O-geranylgeranyl)-sn-glycerol; 1-Acyl-sn-glycero-3-phosphoserine; 1-Acyl-sn-glycero-3-phosphoglycerol; Monolysocardiolipin; Diacylglycerylhomoserine; Diacylglyceryl-N,N,N-trimethylhomoserine; 2,3-Bis-(O-geranylgeranyl)-sn-glycero-1-phospho-L-serine; 2,3-Bis-(O-phytanyl)-sn-glycerol 1-phosphate; Heptaprenylglyceryl phosphate; Heptaprenylglycerol; Diacetylheptaprenylglycerol

Modules complete in this genome
Phosphatidylethanolamine (PE) biosynthesis, PA => PS => PE (M00093)

Related pathways
Glycolysis / Gluconeogenesis; Glycine, serine and threonine metabolism; Glycerolipid metabolism; Inositol phosphate metabolism; Pyruvate metabolism
